Organism: Carica papaya
Source: PlantRegMap
Method: promoter scan with the factor's binding motif, no further support

Genes with the motif in their promoter (696):
evm.TU.contig_35494 evm.TU.supercontig_2055.2 evm.TU.supercontig_85.32 evm.TU.supercontig_49.66 evm.TU.supercontig_162.25 evm.TU.supercontig_54.69 evm.TU.supercontig_6.95 evm.TU.supercontig_64.4 evm.TU.supercontig_18.47 evm.TU.supercontig_877.1 evm.TU.supercontig_43.7 evm.TU.supercontig_17.192 evm.TU.supercontig_111.39 evm.TU.supercontig_1.369 evm.TU.supercontig_3.203 evm.TU.supercontig_40.68 evm.TU.supercontig_26.7 evm.TU.contig_30780 evm.TU.supercontig_146.73 evm.TU.supercontig_6.234 evm.TU.supercontig_55.56 evm.TU.supercontig_83.44 evm.TU.supercontig_25.33 evm.TU.supercontig_14.43 evm.TU.supercontig_6.270
evm.TU.supercontig_33.12 evm.TU.supercontig_3863.1 evm.TU.supercontig_166.23 evm.TU.contig_35103 evm.TU.supercontig_216.12 evm.TU.supercontig_121.25 evm.TU.supercontig_2619.1 evm.TU.supercontig_57.16 evm.TU.supercontig_162.37 evm.TU.supercontig_124.49 evm.TU.supercontig_36.179 evm.TU.supercontig_34.56 evm.TU.supercontig_26.150 evm.TU.supercontig_1017.1 evm.TU.supercontig_53.166 evm.TU.supercontig_55.178 evm.TU.supercontig_58.77 evm.TU.supercontig_46.117 evm.TU.contig_44662 evm.TU.supercontig_444.5 evm.TU.supercontig_2178.1 evm.TU.supercontig_17.186 evm.TU.supercontig_22.52 evm.TU.supercontig_104.45 evm.TU.contig_32183
evm.TU.supercontig_93.6 evm.TU.supercontig_3.181 evm.TU.supercontig_3.133 evm.TU.supercontig_30.51 evm.TU.supercontig_81.138 evm.TU.supercontig_852.1 evm.TU.contig_39307 gevm.TU.contig_25723.3 evm.TU.supercontig_33.41 gevm.TU.contig_31827.3 evm.TU.supercontig_1.370 evm.TU.supercontig_25.88 evm.TU.supercontig_44.114 evm.TU.contig_36927 evm.TU.supercontig_8.85 evm.TU.supercontig_5.94 evm.TU.supercontig_35.62 evm.TU.supercontig_970.1 evm.TU.supercontig_5.123 evm.TU.supercontig_26.147 evm.TU.supercontig_46.26 evm.TU.supercontig_1.382 evm.TU.supercontig_200.2 evm.TU.supercontig_19.258 evm.TU.supercontig_21.163
evm.TU.supercontig_30.94 evm.TU.supercontig_56.94 evm.TU.contig_40050 evm.TU.supercontig_648.1 evm.TU.supercontig_5.285 evm.TU.supercontig_19.95 evm.TU.supercontig_25.194 evm.TU.supercontig_172.13 evm.TU.supercontig_13.145 evm.TU.supercontig_43.134 evm.TU.supercontig_55.66 evm.TU.supercontig_3.322 evm.TU.contig_47449 evm.TU.supercontig_128.50 evm.TU.supercontig_165.40 evm.TU.supercontig_1205.2 evm.TU.contig_38700 evm.TU.supercontig_233.26 evm.TU.supercontig_92.13 evm.TU.supercontig_106.114 evm.TU.supercontig_112.7 evm.TU.supercontig_3.259 evm.TU.supercontig_18.119 evm.TU.supercontig_346.3 evm.TU.supercontig_117.86
evm.TU.supercontig_48.234 evm.TU.supercontig_5.183 evm.TU.supercontig_73.28 evm.TU.supercontig_62.45 evm.TU.supercontig_52.57 evm.TU.supercontig_14.89 evm.TU.supercontig_9.15 evm.TU.contig_40737 evm.TU.supercontig_3.493 evm.TU.supercontig_128.66 evm.TU.supercontig_130.56 evm.TU.supercontig_5.90 evm.TU.supercontig_59.130 evm.TU.supercontig_44.126 evm.TU.supercontig_26.208 evm.TU.supercontig_116.90 evm.TU.supercontig_14.4 evm.TU.supercontig_28.2 evm.TU.supercontig_157.31 evm.TU.supercontig_142.2 evm.TU.supercontig_117.66 evm.TU.supercontig_14.10 evm.TU.supercontig_3.305 evm.TU.supercontig_2719.2 evm.TU.supercontig_39.121
evm.TU.supercontig_114.45 evm.TU.supercontig_1372.1 evm.TU.supercontig_65.107 evm.TU.supercontig_3.256 evm.TU.supercontig_9.97 evm.TU.contig_46822 evm.TU.supercontig_75.95 evm.TU.supercontig_20.185 evm.TU.supercontig_57.49 evm.TU.supercontig_104.30 evm.TU.supercontig_215.12 evm.TU.supercontig_19.152 evm.TU.supercontig_12.249 evm.TU.supercontig_7.153 evm.TU.supercontig_77.12 evm.TU.supercontig_110.2 evm.TU.supercontig_3.152 evm.TU.supercontig_1.407 evm.TU.supercontig_11.141 evm.TU.supercontig_119.97 evm.TU.supercontig_44.61 evm.TU.supercontig_25.34 evm.TU.supercontig_446.1 evm.TU.supercontig_137.25 evm.TU.supercontig_165.14
evm.TU.supercontig_146.22 evm.TU.supercontig_51.18 evm.TU.supercontig_135.43 evm.TU.supercontig_487.2 evm.TU.supercontig_166.24 evm.TU.supercontig_120.29 evm.TU.supercontig_25.127 evm.TU.supercontig_1123.2 evm.TU.supercontig_0.117 evm.TU.supercontig_91.62 evm.TU.supercontig_28.31 evm.TU.supercontig_208.2 evm.TU.supercontig_75.91 evm.TU.supercontig_104.73 evm.TU.supercontig_51.158 evm.TU.supercontig_66.103 evm.TU.contig_42382 evm.TU.supercontig_2259.1 evm.TU.supercontig_1.147 evm.TU.supercontig_10.157 evm.TU.supercontig_13.174 evm.TU.supercontig_6.349 evm.TU.supercontig_21.210 evm.TU.supercontig_84.28 evm.TU.supercontig_75.73
evm.TU.supercontig_17.196 evm.TU.supercontig_6.398 evm.TU.supercontig_152.4 evm.TU.supercontig_5.116 evm.TU.supercontig_87.94 evm.TU.supercontig_11.178 evm.TU.supercontig_34.106 evm.TU.supercontig_369.6 evm.TU.supercontig_19.96 evm.TU.supercontig_1212.1 evm.TU.supercontig_106.61 evm.TU.supercontig_80.90 evm.TU.supercontig_1565.1 evm.TU.supercontig_1458.2 evm.TU.supercontig_44.96 evm.TU.supercontig_118.25 evm.TU.supercontig_228.24 evm.TU.supercontig_36.8 evm.TU.supercontig_1772.1 evm.TU.supercontig_190.30 evm.TU.supercontig_99.35 evm.TU.supercontig_12.248 evm.TU.supercontig_1258.3 evm.TU.supercontig_21.107 evm.TU.supercontig_2.184
evm.TU.supercontig_11.134 evm.TU.supercontig_6.70 evm.TU.supercontig_29.93 gevm.TU.contig_32743.1 evm.TU.supercontig_70.22 evm.TU.supercontig_19.191 evm.TU.supercontig_23.52 evm.TU.supercontig_3.13 evm.TU.supercontig_110.39 evm.TU.supercontig_43.51 evm.TU.supercontig_21.64 evm.TU.supercontig_1452.1 evm.TU.supercontig_1.60 evm.TU.supercontig_171.5 evm.TU.supercontig_55.83 evm.TU.supercontig_14.181 evm.TU.supercontig_55.32 evm.TU.supercontig_333.7 evm.TU.supercontig_146.69 evm.TU.supercontig_95.14 evm.TU.supercontig_929.1 evm.TU.supercontig_32.151 evm.TU.supercontig_27.150 evm.TU.contig_47543 evm.TU.supercontig_199.21
evm.TU.supercontig_152.71 evm.TU.supercontig_36.12 evm.TU.supercontig_39.29 evm.TU.supercontig_2.42 evm.TU.supercontig_64.104 evm.TU.supercontig_46.95 evm.TU.supercontig_195.41 gevm.TU.contig_33004.2 evm.TU.supercontig_12.253 evm.TU.contig_39624 evm.TU.supercontig_36.142 evm.TU.supercontig_51.21 evm.TU.supercontig_12.234 evm.TU.supercontig_1.381 evm.TU.supercontig_333.6 evm.TU.supercontig_2.399 evm.TU.contig_29644 evm.TU.supercontig_6.7 evm.TU.supercontig_102.1 evm.TU.supercontig_161.32 evm.TU.supercontig_74.28 evm.TU.supercontig_52.85 evm.TU.supercontig_37.171 evm.TU.contig_30355 evm.TU.supercontig_107.106
evm.TU.supercontig_199.17 evm.TU.supercontig_76.42 evm.TU.supercontig_14.234 evm.TU.contig_43902 evm.TU.supercontig_5.195 evm.TU.supercontig_25.117 evm.TU.supercontig_52.42 evm.TU.supercontig_10.201 evm.TU.supercontig_589.1 evm.TU.supercontig_58.10 evm.TU.supercontig_184.10 evm.TU.supercontig_18.198 evm.TU.supercontig_117.65 evm.TU.supercontig_49.43 evm.TU.contig_42760 evm.TU.contig_45288 evm.TU.supercontig_52.108 evm.TU.contig_40355 evm.TU.supercontig_103.100 evm.TU.supercontig_44.4 evm.TU.supercontig_64.169 evm.TU.supercontig_184.19 evm.TU.supercontig_18.118 evm.TU.supercontig_116.82 evm.TU.supercontig_21.169
evm.TU.supercontig_43.32 evm.TU.supercontig_198.11 evm.TU.supercontig_49.94 evm.TU.supercontig_2.298 evm.TU.supercontig_87.15 evm.TU.supercontig_2461.1 evm.TU.supercontig_337.7 evm.TU.supercontig_157.66 evm.TU.contig_36576 evm.TU.supercontig_12.132 evm.TU.supercontig_373.7 evm.TU.supercontig_30.141 evm.TU.supercontig_98.18 evm.TU.supercontig_152.70 evm.TU.supercontig_18.241 evm.TU.contig_34168 evm.TU.supercontig_292.5 evm.TU.supercontig_126.39 evm.TU.supercontig_89.68 evm.TU.supercontig_48.185 evm.TU.supercontig_91.79 evm.TU.supercontig_21.162 gevm.TU.contig_41894.1 evm.TU.supercontig_224.1 evm.TU.supercontig_200.16
evm.TU.supercontig_3.197 evm.TU.supercontig_69.21 evm.TU.supercontig_165.31 evm.TU.supercontig_21.204 evm.TU.supercontig_85.44 evm.TU.supercontig_59.64 evm.TU.supercontig_16.3 evm.TU.supercontig_21.60 evm.TU.supercontig_82.76 evm.TU.supercontig_1440.2 evm.TU.supercontig_51.140 evm.TU.contig_38244 evm.TU.supercontig_6.259 evm.TU.supercontig_36.18 evm.TU.supercontig_209.41 evm.TU.supercontig_8.17 evm.TU.supercontig_55.76 evm.TU.supercontig_21.3 evm.TU.supercontig_165.38 evm.TU.supercontig_108.14 evm.TU.supercontig_19.240 evm.TU.supercontig_274.3 evm.TU.supercontig_78.17 evm.TU.supercontig_27.193 evm.TU.supercontig_58.64
evm.TU.supercontig_21.194 evm.TU.supercontig_7.30 evm.TU.supercontig_64.75 evm.TU.supercontig_378.1 evm.TU.supercontig_174.7 evm.TU.supercontig_195.30 evm.TU.supercontig_133.4 evm.TU.supercontig_5.358 evm.TU.contig_46915 evm.TU.supercontig_1017.3 evm.TU.supercontig_2.95 evm.TU.supercontig_164.6 evm.TU.supercontig_80.109 evm.TU.supercontig_333.5 evm.TU.supercontig_30.96 evm.TU.supercontig_357.9 evm.TU.supercontig_108.77 evm.TU.supercontig_52.101 evm.TU.supercontig_171.33 evm.TU.supercontig_146.35 evm.TU.supercontig_66.106 evm.TU.supercontig_1.387 evm.TU.supercontig_11.56 evm.TU.supercontig_40.96 evm.TU.supercontig_423.7
evm.TU.supercontig_8.73 evm.TU.supercontig_92.14 evm.TU.supercontig_85.50 evm.TU.supercontig_157.59 evm.TU.contig_37010 evm.TU.supercontig_5.313 evm.TU.supercontig_1.186 evm.TU.contig_30479 evm.TU.supercontig_21.195 evm.TU.supercontig_14.73 evm.TU.supercontig_54.43 evm.TU.supercontig_3.287 evm.TU.supercontig_70.6 evm.TU.supercontig_21.59 evm.TU.supercontig_1377.1 gevm.TU.contig_30173.1 evm.TU.supercontig_63.29 evm.TU.supercontig_95.70 evm.TU.supercontig_107.59 gevm.TU.contig_42663.2 evm.TU.supercontig_28.163 evm.TU.supercontig_129.10 evm.TU.supercontig_23.66 evm.TU.supercontig_3.198 evm.TU.supercontig_43.138
evm.TU.supercontig_166.20 evm.TU.supercontig_165.42 evm.TU.supercontig_5.298 evm.TU.supercontig_1715.1 evm.TU.supercontig_84.43 evm.TU.supercontig_151.38 evm.TU.supercontig_56.31 evm.TU.supercontig_807.5 evm.TU.supercontig_9.286 evm.TU.supercontig_266.5 evm.TU.supercontig_524.1 evm.TU.supercontig_199.23 evm.TU.supercontig_81.90 evm.TU.supercontig_44.9 evm.TU.supercontig_20.101 evm.TU.supercontig_65.72 evm.TU.supercontig_4.150 evm.TU.supercontig_46.188 evm.TU.supercontig_58.79 evm.TU.supercontig_1.371 evm.TU.supercontig_131.1 evm.TU.supercontig_32.152 evm.TU.supercontig_106.81 evm.TU.supercontig_65.20 evm.TU.supercontig_9.220
evm.TU.supercontig_2858.1 evm.TU.supercontig_209.39 evm.TU.supercontig_3.508 evm.TU.supercontig_116.22 evm.TU.supercontig_106.86 evm.TU.supercontig_195.40 evm.TU.supercontig_40.22 evm.TU.supercontig_177.3 evm.TU.supercontig_12.287 evm.TU.supercontig_136.78 evm.TU.supercontig_183.26 evm.TU.supercontig_119.90 evm.TU.supercontig_46.25 evm.TU.supercontig_60.4 evm.TU.contig_38515 evm.TU.supercontig_7.240 evm.TU.supercontig_8.129 evm.TU.supercontig_50.80 evm.TU.supercontig_64.153 gevm.TU.contig_30677.2 evm.TU.supercontig_37.85 evm.TU.supercontig_14.218 evm.TU.supercontig_315.1 evm.TU.supercontig_80.113 evm.TU.supercontig_173.40
evm.TU.supercontig_10.25 evm.TU.supercontig_74.77 evm.TU.supercontig_12.62 evm.TU.supercontig_39.38 evm.TU.contig_41782 evm.TU.supercontig_157.8 evm.TU.supercontig_84.47 gevm.TU.contig_34457.1 evm.TU.supercontig_88.13 evm.TU.supercontig_52.140 evm.TU.supercontig_216.6 evm.TU.supercontig_17.37 evm.TU.supercontig_55.64 evm.TU.supercontig_72.47 evm.TU.supercontig_108.34 evm.TU.supercontig_139.33 evm.TU.supercontig_3.332 evm.TU.supercontig_151.46 evm.TU.supercontig_29.29 evm.TU.supercontig_13.236 evm.TU.supercontig_64.134 evm.TU.supercontig_13.296 evm.TU.supercontig_1455.1 evm.TU.supercontig_27.112 evm.TU.supercontig_52.34
evm.TU.supercontig_70.57 evm.TU.supercontig_7.43 evm.TU.supercontig_349.4 gevm.TU.contig_27553.2 evm.TU.supercontig_488.2 evm.TU.supercontig_157.19 evm.TU.supercontig_88.43 evm.TU.supercontig_250.6 evm.TU.supercontig_6.53 evm.TU.supercontig_1258.2 evm.TU.supercontig_19.42 evm.TU.supercontig_2.144 evm.TU.supercontig_106.66 evm.TU.supercontig_163.14 evm.TU.supercontig_2587.1 evm.TU.supercontig_26.31 evm.TU.supercontig_119.89 evm.TU.supercontig_52.115 evm.TU.supercontig_81.145 evm.TU.supercontig_4056.1 evm.TU.supercontig_53.48 evm.TU.supercontig_91.82 evm.TU.supercontig_36.207 evm.TU.supercontig_152.34 evm.TU.supercontig_117.94
evm.TU.supercontig_128.30 evm.TU.supercontig_3.97 evm.TU.supercontig_13.73 evm.TU.supercontig_49.122 evm.TU.supercontig_29.130 evm.TU.supercontig_52.91 evm.TU.supercontig_64.154 evm.TU.supercontig_2.84 evm.TU.supercontig_171.34 evm.TU.supercontig_44.78 evm.TU.supercontig_13.61 evm.TU.supercontig_73.42 evm.TU.contig_33226 evm.TU.supercontig_106.91 evm.TU.supercontig_130.73 evm.TU.supercontig_10.75 evm.TU.supercontig_101.34 evm.TU.supercontig_6.368 evm.TU.supercontig_87.114 evm.TU.supercontig_52.79 evm.TU.supercontig_43.1 evm.TU.supercontig_151.31 evm.TU.supercontig_78.2 evm.TU.supercontig_318.8 evm.TU.supercontig_117.92
evm.TU.supercontig_106.38 evm.TU.supercontig_53.2 evm.TU.supercontig_26.17 evm.TU.supercontig_264.9 evm.TU.supercontig_37.60 evm.TU.supercontig_81.142 evm.TU.supercontig_1.386 evm.TU.supercontig_6.178 evm.TU.supercontig_148.30 evm.TU.supercontig_808.3 evm.TU.supercontig_41.65 evm.TU.supercontig_3.135 evm.TU.supercontig_9.221 evm.TU.supercontig_2747.1 evm.TU.supercontig_2742.1 evm.TU.supercontig_198.5 gevm.TU.contig_27553.1 evm.TU.supercontig_108.10 evm.TU.supercontig_29.50 evm.TU.supercontig_165.4 evm.TU.contig_28290 evm.TU.supercontig_2692.2 evm.TU.supercontig_106.64 evm.TU.supercontig_51.46 evm.TU.supercontig_48.175
evm.TU.supercontig_9.334 evm.TU.supercontig_53.59 evm.TU.supercontig_357.8 evm.TU.supercontig_20.40 evm.TU.supercontig_127.12 evm.TU.supercontig_39.105 evm.TU.supercontig_50.91 evm.TU.supercontig_109.25 evm.TU.supercontig_9.104 evm.TU.supercontig_40.60 evm.TU.supercontig_40.42 evm.TU.supercontig_86.4 evm.TU.contig_44628 evm.TU.supercontig_10.240 evm.TU.supercontig_37.113 evm.TU.supercontig_6.54 evm.TU.supercontig_8.23 evm.TU.supercontig_107.86 evm.TU.supercontig_16.66 evm.TU.supercontig_131.66 evm.TU.supercontig_44.74 evm.TU.supercontig_5.51 evm.TU.supercontig_9.363 evm.TU.supercontig_117.75 evm.TU.supercontig_136.31
evm.TU.supercontig_24.61 evm.TU.supercontig_25.172 evm.TU.supercontig_13.198 evm.TU.supercontig_95.62 evm.TU.supercontig_285.3 evm.TU.supercontig_51.14 evm.TU.supercontig_142.28 evm.TU.supercontig_2033.1 evm.TU.supercontig_3.172 evm.TU.supercontig_31.94 evm.TU.supercontig_6.8 evm.TU.supercontig_151.55 evm.TU.supercontig_15.16 evm.TU.supercontig_46.90 evm.TU.supercontig_65.109 evm.TU.supercontig_55.149 evm.TU.supercontig_19.189 evm.TU.supercontig_6.227 evm.TU.supercontig_2.273 evm.TU.supercontig_62.132 evm.TU.supercontig_47.37 evm.TU.supercontig_677.2 evm.TU.contig_47529 evm.TU.supercontig_10.124 evm.TU.supercontig_9.134
evm.TU.supercontig_142.35 gevm.TU.contig_34792.2 evm.TU.supercontig_87.98 evm.TU.supercontig_39.39 evm.TU.supercontig_132.37 evm.TU.supercontig_343.2 evm.TU.supercontig_2452.1 evm.TU.supercontig_108.78 evm.TU.supercontig_64.111 evm.TU.supercontig_29.133 evm.TU.supercontig_36.147 evm.TU.supercontig_132.29 evm.TU.supercontig_16.199 evm.TU.supercontig_50.28 evm.TU.supercontig_36.77 evm.TU.supercontig_29.60 evm.TU.supercontig_192.18 evm.TU.supercontig_117.14 evm.TU.supercontig_5.314 evm.TU.supercontig_18.78 evm.TU.contig_32761 evm.TU.supercontig_47.84 evm.TU.supercontig_152.60 evm.TU.supercontig_17.205 evm.TU.supercontig_1080.2
evm.TU.supercontig_37.195 evm.TU.supercontig_16.23 evm.TU.supercontig_6.302 evm.TU.supercontig_60.31 evm.TU.supercontig_1142.2 evm.TU.supercontig_53.164 evm.TU.supercontig_55.134 evm.TU.supercontig_1205.1 evm.TU.supercontig_85.46 evm.TU.supercontig_77.67 evm.TU.supercontig_20.228 evm.TU.supercontig_62.5 evm.TU.supercontig_5.108 evm.TU.supercontig_107.111 evm.TU.supercontig_27.16 evm.TU.supercontig_6.269 evm.TU.contig_46791 evm.TU.supercontig_12.251 evm.TU.supercontig_347.3 evm.TU.supercontig_59.101 evm.TU.supercontig_9.241 evm.TU.supercontig_41.37 evm.TU.supercontig_36.151 evm.TU.supercontig_1166.2 evm.TU.supercontig_51.102
evm.TU.contig_43223 evm.TU.supercontig_2.354 evm.TU.supercontig_25.68 evm.TU.supercontig_3.134 gevm.TU.contig_26396.2 evm.TU.supercontig_66.97 evm.TU.supercontig_117.52 evm.TU.supercontig_95.44 evm.TU.supercontig_5.217 evm.TU.supercontig_232.9 evm.TU.supercontig_80.121 evm.TU.supercontig_756.4 evm.TU.supercontig_65.62 evm.TU.supercontig_8.36 evm.TU.supercontig_73.9 evm.TU.supercontig_53.82 evm.TU.supercontig_5.135 evm.TU.supercontig_66.34 evm.TU.supercontig_5.107 evm.TU.supercontig_53.99 evm.TU.supercontig_6.267 evm.TU.supercontig_138.43 evm.TU.supercontig_80.48 gevm.TU.contig_24748.6 evm.TU.supercontig_3868.1
evm.TU.contig_30110 evm.TU.supercontig_66.67 evm.TU.supercontig_86.10 evm.TU.supercontig_37.99 evm.TU.supercontig_10.24 evm.TU.supercontig_21.40 evm.TU.supercontig_91.16 evm.TU.supercontig_85.45 evm.TU.supercontig_45.42 evm.TU.supercontig_4.215 evm.TU.supercontig_106.59 evm.TU.supercontig_8.208 evm.TU.contig_39174 evm.TU.supercontig_95.33 evm.TU.supercontig_75.4 evm.TU.contig_34502 evm.TU.supercontig_8.272 evm.TU.supercontig_129.39 evm.TU.supercontig_6.240 evm.TU.supercontig_80.59 gevm.TU.contig_26789.5 evm.TU.supercontig_84.37 evm.TU.supercontig_6.11 evm.TU.supercontig_318.7 evm.TU.supercontig_87.16
evm.TU.supercontig_1152.1 evm.TU.supercontig_285.2 evm.TU.supercontig_5.253 evm.TU.supercontig_4.149 evm.TU.supercontig_532.1 evm.TU.supercontig_38.17 evm.TU.supercontig_954.2 gevm.TU.contig_27491.1 evm.TU.supercontig_1758.1 evm.TU.supercontig_2.94 evm.TU.supercontig_136.1 evm.TU.supercontig_136.7 evm.TU.supercontig_8.135 evm.TU.supercontig_4.158 evm.TU.supercontig_132.13 evm.TU.supercontig_390.8 evm.TU.supercontig_13.247 evm.TU.supercontig_46.171 evm.TU.supercontig_139.76 evm.TU.supercontig_33.121 evm.TU.supercontig_34.142

Regulon: evm.TU.supercontig_62.11 targets
